A KEGG organism pathway
Organism: Polaribacter batillariae (Prokaryotes > Bacteria > Bacteroidota > Polaribacter)
Genes are placed on KEGG's reference pathway by orthology. The organism may not use every step.

Reactions:
  di-trans,poly-cis-Undecaprenyl diphosphate => di-trans,poly-cis-Undecaprenyl phosphate. di-trans,poly-cis-Undecaprenyl diphosphate + H2O <=> di-trans,poly-cis-Undecaprenyl phosphate + Orthophosphate (R05627, EC 3.6.1.27). Catalysed by undecaprenyl-diphosphatase: JL193_11080; undecaprenyl-diphosphatase: JL193_02585.

The pathway described above: Teichoic acid biosynthesis - Polaribacter batillariae
KEGG pathway pbat00552
Class: Metabolism > Glycan biosynthesis and metabolism

Teichoic acids (TAs) are a class of cell surface glycopolymers found in the cell wall of Gram-positive bacteria. They are anionic polymers consisting of glycerol phosphate (GroP) or ribitol phosphate (RboP) repeat units linked by phosphodiester bonds. There are two types of teichoic acids: wall teichoic acid (WTA), which is attached to peptidoglycan by a disaccharide linkage unit, and lipoteichoic acid (LTA), which is attached to the plasma membrane by the Glc-DAG anchor. The repat units of both WTA and LTA may further be modified by glycosyl residues and/or D-alanine esters, generating structural variations.
